Tyrosine, Tryptophan, and Phenylalanine Metabolism in Microtetraspora glauca NBRC 14761
Subsystem of EMBL GEMs Microtetraspora glauca NBRC 14761, a genome-scale metabolic model of Microtetraspora glauca NBRC 14761. It holds 19 reactions and 26 genes.
The model file names no subsystems; reactions are grouped by the subsystem or pathway that their identifiers have in BiGG, VMH, KEGG or MetaCyc, so a group may be only a fragment of its pathway.

reaction | equation | compartment | EC | gene rule | PMID
DDPA: 3-deoxy-D-arabino-heptulosonate 7-phosphate synthetase | D-Erythrose 4-phosphate + H2O + Phosphoenolpyruvate -> 2-Dehydro-3-deoxy-D-arabino-heptonate 7-phosphate + Phosphate | cytosol | 2.5.1.54 | WP_061256832.1 or WP_061260222.1 | -
DHQS: 3-dehydroquinate synthase | 2-Dehydro-3-deoxy-D-arabino-heptonate 7-phosphate -> 3-Dehydroquinate + Phosphate | cytosol | 4.2.3.4 | WP_061255425.1 or WP_082776624.1 | -
DHQTi: 3-dehydroquinate dehydratase, irreversible | 3-Dehydroquinate -> 3-Dehydroshikimate + H2O | cytosol | 4.2.1.10 | WP_061255426.1 | -
SHK3Dr: Shikimate dehydrogenase | 3-Dehydroshikimate + H+ + NADPH <-> NADP+ + Shikimate | cytosol | 1.1.1.282 | WP_061253644.1 or WP_061257231.1 | -
SHKK: Shikimate kinase | ATP + Shikimate -> ADP + H+ + Shikimate 5-phosphate | cytosol | 2.7.1.71 | WP_061255518.1 or WP_082776624.1 | -
PSCVT: 3-phosphoshikimate 1-carboxyvinyltransferase | Phosphoenolpyruvate + Shikimate 5-phosphate <-> 5-O-(1-Carboxyvinyl)-3-phosphoshikimate + Phosphate | cytosol | 2.5.1.19 | WP_061252429.1 or WP_061255197.1 | -
CHORS: Chorismate synthase | 5-O-(1-Carboxyvinyl)-3-phosphoshikimate -> Chorismate + Phosphate | cytosol | 4.2.3.5 | WP_061255424.1 | -
ANS: Anthranilate synthase | Chorismate + L-Glutamine -> Anthranilate + L-Glutamate + H+ + Pyruvate | cytosol | 4.1.3.27 | WP_061259022.1 | -
ANPRT: Anthranilate phosphoribosyltransferase | Anthranilate + 5-Phospho-alpha-D-ribose 1-diphosphate -> Diphosphate + N-(5-Phospho-D-ribosyl)anthranilate | cytosol | 2.4.2.18 | WP_061256557.1 | -
PRAIi: Phosphoribosylanthranilate isomerase (irreversible) | N-(5-Phospho-D-ribosyl)anthranilate -> 1-(2-Carboxyphenylamino)-1-deoxy-D-ribulose 5-phosphate | cytosol | 5.3.1.24 | WP_061252375.1 | -
IGPS: Indole-3-glycerol-phosphate synthase | 1-(2-Carboxyphenylamino)-1-deoxy-D-ribulose 5-phosphate + H+ -> C'-(3-Indolyl)-glycerol 3-phosphate + CO2 + H2O | cytosol | 4.1.1.48 | WP_061252389.1 | -
TRPS1: Tryptophan synthase (indoleglycerol phosphate) | C'-(3-Indolyl)-glycerol 3-phosphate + L-Serine -> Glyceraldehyde 3-phosphate + H2O + L-Tryptophan | cytosol | 4.2.1.20 | WP_061254422.1 or (WP_061252390.1 and WP_061252805.1) or (WP_061254422.1 and WP_082776711.1) | -
TRPS3: Tryptophan synthase (indoleglycerol phosphate) | C'-(3-Indolyl)-glycerol 3-phosphate -> Glyceraldehyde 3-phosphate + Indole | cytosol | 4.2.1.20 | WP_082776711.1 or (WP_061252390.1 and WP_061252805.1) | -
TRPS2: Tryptophan synthase (indole) | Indole + L-Serine -> H2O + L-Tryptophan | cytosol | 4.2.1.20 | WP_061254422.1 or (WP_061252390.1 and WP_061252805.1) | -
PHETA1: Phenylalanine transaminase | 2-Oxoglutarate + L-Phenylalanine <-> L-Glutamate + Phenylpyruvate | cytosol | 2.6.1.9 | WP_061252959.1 or WP_061253202.1 or WP_061258307.1 or WP_082776920.1 or WP_082776926.1 | -
TYRTA: Tyrosine transaminase | 2-Oxoglutarate + L-Tyrosine <-> 3-(4-Hydroxyphenyl)pyruvate + L-Glutamate | cytosol | 2.6.1.1, 2.6.1.5, 2.6.1.57 | WP_061253202.1 or WP_061258307.1 or WP_082776926.1 | -
CHORM: Chorismate mutase | Chorismate -> Prephenate | cytosol | 5.4.99.5 | WP_061252428.1 | -
PPND: Prephenate dehydrogenase | NAD+ + Prephenate -> 3-(4-Hydroxyphenyl)pyruvate + CO2 + NADH | cytosol | 1.3.1.12 | WP_061252429.1 | -
PPNDH: Prephenate dehydratase | H+ + Prephenate -> CO2 + H2O + Phenylpyruvate | cytosol | 4.2.1.91 | WP_061255894.1 | -